Organism: Parabacteroides sp. 20_3
Category: Metabolite Pathway / Metabolic
Propagated by homology from SMP0000849

Reactions among these elements
1. L-Aspartic acid + Oxygen => Hydrogen peroxide + Hydrogen Ion + Iminoaspartic acid; enzyme: L-aspartate oxidase
2. Iminoaspartic acid + Dihydroxyacetone phosphate => Phosphate + 2 Water + Quinolinic acid; enzyme: quinolinate synthase, Quinolinate synthase
3. Nicotinic acid adenine dinucleotide + Adenosine triphosphate + Water + L-Glutamine => NAD + Adenosine monophosphate + Pyrophosphate + L-Glutamic acid; enzyme: Glutamine-dependent NAD(+) synthetase

Proteins
L-aspartate oxidase; Probable nicotinate-nucleotide adenylyltransferase; Glutamine-dependent NAD(+) synthetase

Genes in the diagram
DXC95_09125, nadA, nadC, nadD, nadE

Compounds and other labels in the diagram
Adenosine monophosphate; Adenosine triphosphate; Ammonium; Aspartate; Carbon dioxide; Dihydroxyacetone phosphate; Hydrogen Ion; Hydrogen peroxide; Iminoaspartic acid; L-Aspartic acid; L-Glutamic acid; L-Glutamine; NAD; nicotinate β-D-ribonucleotide; Nicotinic acid adenine dinucleotide; Oxygen; Phosphate; Phosphoribosyl pyrophosphate; Pyrophosphate; Quinolinic acid; Water

Summary
Nicotinamide adenine dinucleotide (NAD) can be biosynthesized from L-aspartic acid. This amino acid reacts with oxygen through an L-aspartate oxidase resulting in a hydrogen ion, hydrogen peroxide and an iminoaspartic acid. The latter compound interacts with dihydroxyacetone phosphate through a quinolinate synthase A, resulting in a phosphate, water, and a quinolic acid. Quinolic acid interacts with phosphoribosyl pyrophosphate and hydrogen ion through a quinolinate phosphoribosyltransferase resulting in pyrophosphate, carbon dioxide and nicotinate beta-D-ribonucleotide. The latter is adenylated through an ATP driven nicotinate-mononucleotide adenylyltransferase releasing a pyrophosphate and resulting in a nicotinic acid adenine dinucleotide. Nicotinic acid adenine dinucleotide is processed through an NAD synthetase, NH3-dependent in two different manners. In the first case, Nicotinic acid adenine dinucleotide interacts with ATP, L-glutamine and water through the enzyme and results in hydrogen ion, AMP, pyrophosphate, L-glutamic acid and NAD. In the second case, Nicotinic acid adenine dinucleotide interacts with ATP and ammonium through the enzyme resulting in a pyrophosphate, AMP, hydrogen ion and NAD. NAD then proceeds to regulate its own pathway by repressing L-aspartate oxidase. As a general rule, most prokaryotes utilize the aspartate de novo pathway, in which the nicotinate moiety of NAD is synthesized from aspartate , while in eukaryotes, the de novo pathway starts with tryptophan.

Pathway: NAD Biosynthesis (SMP0405952)